Putrescine biosynthesis via L-ornithine pathway in Auxenochlorella protothecoides

Class: Amine and polyamine biosynthesis. Proteins placed by automatic annotation (unreviewed entries).

Member: adenosylmethionine decarboxylase (EC 4.1.1.50). Genes: F751_3176 (A0A087SFF4)
  S-adenosyl-L-methionine + H(+) = S-adenosyl 3-(methylsulfanyl)propylamine + CO2 [RHEA:15981]
